Propanoate degradation in Nocardioides marinisabuli

Class: Organic acid metabolism. Proteins placed by automatic annotation (unreviewed entries).

Member: aconitate hydratase (EC 4.2.1.3). Genes: BKA08_003522 (A0A7Y9F486)
  citrate = D-threo-isocitrate [RHEA:10336]
Member: 3-isopropylmalate dehydratase (EC 4.2.1.33). Genes: leuC (BKA08_002533, A0A7Y9F403)
  (2R,3S)-3-isopropylmalate = (2S)-2-isopropylmalate [RHEA:32287]
